Lipid A biosynthesis in Candidatus Velamenicoccus archaeovorus LiM

Genome GCF_004102945.1 (Other_Bacteria); 9 of 9 orthologous groups present.

- LpxA, Acyl-[acyl carrier protein]--UDP-N-acetylglucosamine O-acyltransferase (COG1043; EC 2.3.1.129): BU251_RS00655 (WP_128698991.1, 257 aa)
  a (3R)-hydroxyacyl-[ACP] + UDP-N-acetyl-alpha-D-glucosamine = a UDP-3-O-[(3R)-3-hydroxyacyl]-N-acetyl-alpha-D-glucosamine + holo-[ACP]
- LpxC, UDP-3-O-acyl-N-acetylglucosamine deacetylase (COG0774; EC 3.5.1.108): BU251_RS00650 (WP_128698990.1, 436 aa)
  a UDP-3-O-[(3R)-3-hydroxyacyl]-N-acetyl-alpha-D-glucosamine + H2O = a UDP-3-O-[(3R)-3-hydroxyacyl]-alpha-D-glucosamine + acetate
- LpxD, UDP-3-O-[3-hydroxymyristoyl] glucosamine N-acyltransferase (COG1044; EC 2.3.1.191): BU251_RS00645 (WP_128698989.1, 346 aa)
  a UDP-3-O-[(3R)-3-hydroxyacyl]-alpha-D-glucosamine + a (3R)-hydroxyacyl-[ACP] = a UDP-2-N,3-O-bis[(3R)-3-hydroxyacyl]-alpha-D-glucosamine + holo-[ACP] + H(+)
- LpxB, Lipid A disaccharide synthetase (COG0763; EC 2.4.1.182): BU251_RS00780 (WP_128699013.1, 382 aa)
  a lipid X + a UDP-2-N,3-O-bis[(3R)-3-hydroxyacyl]-alpha-D-glucosamine = a lipid A disaccharide + UDP + H(+)
- LpxK, Tetraacyldisaccharide-1-P 4'-kinase (Lipid A 4'-kinase) (COG1663; EC 2.7.1.130): BU251_RS00955 (WP_128699040.1, 362 aa)
  a lipid A disaccharide + ATP = a lipid IVA + ADP + H(+)
- KdsA, 3-deoxy-D-manno-octulosonic acid (KDO) 8-phosphate synthase (COG2877; EC 2.5.1.55): BU251_RS01020 (WP_128699052.1, 280 aa)
  D-arabinose 5-phosphate + phosphoenolpyruvate + H2O = 3-deoxy-alpha-D-manno-2-octulosonate-8-phosphate + phosphate
- KdsB, CMP-2-keto-3-deoxyoctulosonic acid synthetase (COG1212; EC 2.7.7.38): BU251_RS01015 (WP_128700929.1, 249 aa)
  3-deoxy-alpha-D-manno-oct-2-ulosonate + CTP = CMP-3-deoxy-beta-D-manno-octulosonate + diphosphate
- KdtA, 3-deoxy-D-manno-octulosonic-acid transferase (COG1519; EC 2.4.99.12;EC 2.4.99.13): BU251_RS00950 (WP_164908796.1, 436 aa)
  a lipid IVA + CMP-3-deoxy-beta-D-manno-octulosonate = an alpha-Kdo-(2->6)-lipid IVA + CMP + H(+); an alpha-Kdo-(2->6)-lipid IVA + CMP-3-deoxy-beta-D-manno-octulosonate = an alpha-Kdo-(2->4)-alpha-Kdo-(2->6)-lipid IVA + CMP + H(+)
- LpxP, Palmitoleoyl-ACP: Kdo2-lipid-IV acyltransferase (COG1560; EC 2.3.1.242): BU251_RS00960 (WP_164908797.1, 642 aa), BU251_RS04360 (WP_128699675.1, 280 aa), BU251_RS06955 (WP_128700328.1, 322 aa), BU251_RS08430 (WP_164908938.1, 308 aa)
  (9Z)-hexadecenoyl-[ACP] + alpha-Kdo-(2->4)-alpha-Kdo-(2->6)-lipid IVA (E. coli) = (9Z)-hexadecenoyl-(Kdo)2-lipid IVA (E. coli) + holo-[ACP]
